Organism: Virgibacillus phasianinus. Proteins placed by automatic annotation (unreviewed entries).

Sub-pathway: L-homoserine from L-aspartate
Step 1 of 3: aspartate kinase (EC 2.7.2.4). Genes: CFK37_15590 (A0A220U593), CFK37_17150 (A0A220U6P2), CFK37_18775 (A0A220U6X3), CFK37_17350 (A0A220U7C8)
  L-aspartate + ATP = 4-phospho-L-aspartate + ADP [RHEA:23776]
Step 2 of 3: aspartate-semialdehyde dehydrogenase (EC 1.2.1.11). Genes: asd (CFK37_17355, A0A220U6P7)
  L-aspartate 4-semialdehyde + phosphate + NADP(+) = 4-phospho-L-aspartate + NADPH + H(+) [RHEA:24284]
Step 3 of 3: homoserine dehydrogenase (EC 1.1.1.3). Genes: CFK37_17145 (A0A220U6K9)
  L-homoserine + NADP(+) = L-aspartate 4-semialdehyde + NADPH + H(+) [RHEA:15761]

Sub-pathway: L-methionine from L-homocysteine (MetE route)
Step 1 of 1: 5-methyltetrahydropteroyltriglutamate--homocysteine S-methyltransferase (EC 2.1.1.14). Genes: metE (CFK37_08345, A0A220U2W3)
  5-methyltetrahydropteroyltri-L-glutamate + L-homocysteine = tetrahydropteroyltri-L-glutamate + L-methionine [RHEA:21196]

Sub-pathway: O-acetyl-L-homoserine from L-homoserine
Step 1 of 1: homoserine O-acetyltransferase (EC 2.3.1.31). Genes: metX (CFK37_03375, A0A220U8R2)
  L-homoserine + acetyl-CoA = O-acetyl-L-homoserine + CoA [RHEA:13701]

Pathway: L-methionine biosynthesis via de novo pathway (amino-acid biosynthesis) in Virgibacillus phasianinus.
